Regulon: ORUFI01G33070 targets
Species: Oryza rufipogon
Database: PlantRegMap
Method: promoter scan with the factor's binding motif, no further support

Genes with the motif in their promoter (753):
ORUFI12G14430, ORUFI04G03400, ORUFI09G04650, ORUFI01G09410, ORUFI03G28560, EPlORUG00000003108, ORUFI06G05200, ORUFI07G23810, ORUFI12G04000, ORUFI11G04400, ORUFI02G38620, ORUFI08G16140, ORUFI05G04680, ORUFI05G08940, EPlORUG00000000815, ORUFI07G02930, ORUFI07G17320, ORUFI03G31070, ORUFI05G02890, ORUFI07G04950, ORUFI06G14380, ORUFI11G02570, ORUFI06G14890, ORUFI03G07200, ORUFI03G30960,
ORUFI07G04810, ORUFI07G28170, ORUFI04G05310, ORUFI02G39730, ORUFI12G17660, ORUFI03G00490, EPlORUG00000002861, ORUFI05G19170, ORUFI04G20560, ORUFI01G14480, ORUFI01G43080, ORUFI01G43140, ORUFI03G02150, ORUFI04G28400, ORUFI05G09060, ORUFI06G22670, ORUFI03G03160, ORUFI07G02990, ORUFI02G29150, ORUFI02G27320, ORUFI12G21030, ORUFI11G20730, ORUFI02G05180, ORUFI02G29640, ORUFI01G37810,
ORUFI09G05820, ORUFI02G04590, ORUFI07G03490, ORUFI06G24840, ORUFI12G12290, ORUFI07G05840, ORUFI03G39570, ORUFI07G21630, ORUFI12G13750, ORUFI06G13220, ORUFI03G18790, ORUFI10G18350, ORUFI12G21760, ORUFI11G04330, ORUFI10G00260, ORUFI03G39070, ORUFI03G32050, ORUFI09G07620, ORUFI01G37840, ORUFI12G14140, ORUFI07G22130, ORUFI01G46790, ORUFI07G03920, ORUFI01G41580, ORUFI02G04850,
ORUFI12G22320, ORUFI05G04260, ORUFI04G17620, ORUFI05G11620, ORUFI04G20660, ORUFI08G04880, ORUFI06G21300, ORUFI02G39030, ORUFI10G19140, ORUFI12G00780, ORUFI12G22480, EPlORUG00000001244, ORUFI12G05310, ORUFI06G04360, ORUFI07G14120, ORUFI02G09190, ORUFI08G00060, ORUFI01G47740, EPlORUG00000003003, ORUFI06G14510, ORUFI03G28410, ORUFI11G06630, EPlORUG00000002782, EPlORUG00000001574, ORUFI09G17470,
ORUFI12G07960, ORUFI01G01140, ORUFI11G14690, ORUFI02G00670, ORUFI06G04080, ORUFI08G04560, ORUFI08G09470, EPlORUG00000000601, ORUFI01G14670, EPlORUG00000003112, ORUFI06G18130, ORUFI03G38990, ORUFI10G06080, ORUFI09G10270, ORUFI10G19750, ORUFI09G11800, ORUFI01G15620, ORUFI08G04040, ORUFI01G12890, ORUFI12G00100, ORUFI02G06590, ORUFI07G13530, ORUFI08G06700, ORUFI01G11020, ORUFI04G25090,
EPlORUG00000000902, EPlORUG00000001886, ORUFI07G04330, ORUFI08G24470, ORUFI12G06140, ORUFI02G20530, ORUFI02G17030, ORUFI04G09070, ORUFI03G40640, ORUFI08G17040, ORUFI08G07410, ORUFI03G01060, ORUFI04G02970, EPlORUG00000000065, ORUFI01G06040, ORUFI07G14240, ORUFI03G30230, ORUFI08G25900, ORUFI07G18280, ORUFI04G19000, ORUFI05G00760, ORUFI05G18510, EPlORUG00000002390, ORUFI01G48080, ORUFI08G06650,
ORUFI05G25540, ORUFI07G24620, EPlORUG00000001435, ORUFI10G00020, ORUFI12G17840, ORUFI06G28750, ORUFI11G23830, ORUFI05G15570, ORUFI12G01510, ORUFI01G27410, ORUFI01G25510, ORUFI05G29300, ORUFI04G23490, ORUFI01G45260, ORUFI12G08560, ORUFI07G05850, ORUFI09G11560, ORUFI12G12730, ORUFI01G32260, ORUFI04G29550, ORUFI08G12380, ORUFI12G00560, ORUFI06G01870, ORUFI08G10910, ORUFI05G15510,
ORUFI07G02790, ORUFI08G04760, ORUFI02G18470, ORUFI02G04140, ORUFI10G20750, ORUFI01G46090, ORUFI01G24160, ORUFI03G43440, ORUFI11G19310, ORUFI04G03410, EPlORUG00000001276, EPlORUG00000003008, ORUFI06G04690, ORUFI07G02110, ORUFI03G06860, ORUFI04G19010, ORUFI01G18320, EPlORUG00000000712, ORUFI05G02620, EPlORUG00000003080, ORUFI02G03110, ORUFI03G35590, ORUFI06G24210, ORUFI09G04930, ORUFI05G07760,
ORUFI08G01150, ORUFI12G06040, ORUFI07G13050, ORUFI06G07390, EPlORUG00000002953, ORUFI02G11960, ORUFI11G03580, ORUFI04G18870, ORUFI04G27060, ORUFI06G18390, ORUFI05G17180, ORUFI12G19600, ORUFI08G01580, ORUFI04G14740, ORUFI06G00990, ORUFI03G26180, ORUFI06G17240, ORUFI11G01480, ORUFI03G21630, ORUFI03G22080, ORUFI10G09130, ORUFI07G15050, EPlORUG00000000837, ORUFI06G25860, ORUFI07G25300,
ORUFI04G01160, ORUFI11G01450, ORUFI10G06500, ORUFI09G14480, ORUFI03G07010, ORUFI04G20650, ORUFI11G19900, ORUFI10G05780, ORUFI02G00590, ORUFI07G14130, ORUFI05G00090, ORUFI09G05970, ORUFI04G16760, ORUFI10G19260, ORUFI11G14880, ORUFI08G25200, ORUFI03G06840, EPlORUG00000002599, ORUFI10G12350, ORUFI12G15440, ORUFI05G14580, ORUFI10G08980, ORUFI06G21580, ORUFI04G31270, ORUFI12G17280,
ORUFI12G22530, ORUFI01G15700, ORUFI05G08080, ORUFI05G00650, ORUFI02G09180, ORUFI11G14670, ORUFI09G07930, ORUFI05G15740, ORUFI12G06920, ORUFI12G13770, ORUFI09G06060, ORUFI03G15990, ORUFI07G05610, EPlORUG00000003205, ORUFI05G05190, ORUFI01G40280, ORUFI03G23210, ORUFI01G15250, ORUFI05G07240, ORUFI01G10970, ORUFI08G11120, ORUFI03G20830, ORUFI10G14290, ORUFI01G11240, ORUFI03G06220,
EPlORUG00000003155, ORUFI01G22570, ORUFI03G39610, EPlORUG00000001446, ORUFI03G27500, ORUFI07G18910, ORUFI02G34040, ORUFI08G14670, ORUFI01G14800, ORUFI06G10180, ORUFI09G06420, ORUFI10G13570, ORUFI12G11050, ORUFI09G11120, ORUFI12G16220, ORUFI07G05480, ORUFI01G24890, ORUFI11G03080, ORUFI10G15130, ORUFI04G27010, ORUFI09G12030, ORUFI05G24050, ORUFI05G09740, ORUFI08G04830, ORUFI05G20510,
ORUFI03G27650, ORUFI02G39420, ORUFI03G38610, ORUFI06G20790, EPlORUG00000001919, ORUFI03G42470, ORUFI11G09200, ORUFI04G11040, EPlORUG00000002967, ORUFI07G10100, ORUFI12G18900, ORUFI08G00090, ORUFI06G27440, ORUFI01G49220, ORUFI01G10550, ORUFI01G45890, ORUFI12G08710, ORUFI10G20390, ORUFI01G24170, ORUFI11G21550, ORUFI11G17840, EPlORUG00000000075, ORUFI11G20670, ORUFI01G32390, ORUFI11G14640,
ORUFI05G00770, ORUFI03G23140, ORUFI11G04010, ORUFI02G35190, ORUFI06G03640, ORUFI10G09110, ORUFI09G15780, ORUFI03G31410, ORUFI03G13140, ORUFI09G17630, EPlORUG00000002538, ORUFI04G16370, ORUFI12G02620, ORUFI08G11940, ORUFI07G25690, ORUFI03G06600, ORUFI06G08650, ORUFI04G03180, EPlORUG00000000935, ORUFI12G17410, EPlORUG00000002707, ORUFI05G06640, EPlORUG00000000486, ORUFI04G11110, ORUFI01G23300,
ORUFI03G36160, ORUFI12G14410, ORUFI02G24460, ORUFI03G06580, ORUFI08G04160, EPlORUG00000002641, ORUFI06G27430, ORUFI01G42360, ORUFI10G13310, ORUFI01G16510, ORUFI09G01100, ORUFI06G02020, ORUFI06G24810, EPlORUG00000002808, ORUFI03G02040, EPlORUG00000002883, ORUFI02G23700, ORUFI12G21000, ORUFI12G14150, ORUFI05G29650, ORUFI04G19370, ORUFI01G19190, ORUFI01G39190, ORUFI10G17810, ORUFI12G02900,
ORUFI05G04690, ORUFI03G08470, ORUFI01G09780, ORUFI11G15430, ORUFI08G09650, ORUFI05G00850, ORUFI08G03860, ORUFI09G06170, ORUFI02G06580, ORUFI10G19160, ORUFI04G06200, ORUFI01G24320, ORUFI10G00200, ORUFI01G25640, ORUFI07G07150, ORUFI03G26300, ORUFI08G16610, ORUFI03G08760, ORUFI10G21040, ORUFI05G26980, EPlORUG00000001609, ORUFI01G06890, EPlORUG00000000033, ORUFI05G25520, ORUFI11G21020,
ORUFI01G37640, ORUFI11G17250, ORUFI11G09490, ORUFI01G23590, ORUFI08G05990, ORUFI07G20300, EPlORUG00000000823, ORUFI05G22990, ORUFI04G19630, ORUFI06G03460, ORUFI02G28160, ORUFI11G23530, ORUFI02G38030, ORUFI08G05460, EPlORUG00000000602, ORUFI03G43320, ORUFI01G21060, ORUFI07G20560, ORUFI03G34340, ORUFI01G12700, ORUFI12G12690, ORUFI09G17680, ORUFI10G00050, ORUFI10G03280, ORUFI03G25040,
ORUFI01G08720, ORUFI03G42740, ORUFI02G30540, EPlORUG00000000179, ORUFI08G13950, ORUFI06G14670, ORUFI06G01860, ORUFI02G22150, ORUFI02G33480, ORUFI12G18990, EPlORUG00000001631, ORUFI02G11280, ORUFI11G14330, ORUFI08G09960, ORUFI04G12010, ORUFI04G10250, ORUFI05G25490, ORUFI08G14590, ORUFI10G18330, ORUFI01G34190, ORUFI07G25130, ORUFI06G13500, ORUFI09G16050, ORUFI09G18610, ORUFI02G23440,
ORUFI08G24240, ORUFI01G30330, ORUFI01G36850, EPlORUG00000003139, ORUFI02G00850, ORUFI05G25260, ORUFI10G16700, ORUFI03G39650, ORUFI03G07490, ORUFI11G22080, ORUFI07G22620, ORUFI08G21750, ORUFI12G05100, ORUFI11G18620, ORUFI03G27010, ORUFI10G08740, ORUFI10G20780, ORUFI03G33400, ORUFI09G11600, ORUFI02G24430, ORUFI10G18520, ORUFI08G13020, ORUFI05G24630, ORUFI04G18370, ORUFI04G29370,
ORUFI11G04210, EPlORUG00000003192, ORUFI02G39620, ORUFI01G41120, ORUFI09G11570, ORUFI11G23300, ORUFI05G29470, ORUFI06G16480, ORUFI12G08280, ORUFI08G17540, ORUFI06G25680, ORUFI07G00250, ORUFI03G33940, ORUFI10G10320, ORUFI01G26270, ORUFI01G09280, ORUFI06G30120, ORUFI05G15450, ORUFI06G13370, EPlORUG00000002734, ORUFI10G12710, ORUFI07G24800, ORUFI11G13630, ORUFI12G19000, EPlORUG00000002915,
ORUFI01G11130, ORUFI08G23310, ORUFI08G02590, ORUFI10G19760, ORUFI04G12260, ORUFI06G15070, ORUFI09G15300, ORUFI02G07890, ORUFI02G11810, ORUFI02G37570, ORUFI12G17570, EPlORUG00000000677, ORUFI05G10320, ORUFI06G02390, ORUFI11G04380, ORUFI05G00860, ORUFI09G21800, ORUFI03G25760, ORUFI08G06490, ORUFI04G02520, ORUFI12G14030, ORUFI04G00370, ORUFI11G07370, ORUFI09G05150, ORUFI07G01190,
ORUFI02G04390, ORUFI05G05470, ORUFI07G27420, ORUFI08G03350, ORUFI04G24160, ORUFI01G10440, ORUFI12G21830, ORUFI04G21040, ORUFI11G05240, ORUFI08G16010, ORUFI03G19480, ORUFI01G38110, ORUFI09G09120, ORUFI04G21440, ORUFI12G05220, ORUFI07G23590, ORUFI06G04050, ORUFI03G17290, ORUFI12G08160, ORUFI08G03840, ORUFI06G05210, ORUFI03G06540, ORUFI05G17410, ORUFI04G10520, ORUFI12G22300,
ORUFI10G12340, EPlORUG00000003071, ORUFI09G20630, ORUFI11G17560, ORUFI01G14080, ORUFI05G17930, ORUFI02G24960, EPlORUG00000000798, ORUFI11G23430, ORUFI06G27580, ORUFI05G00530, ORUFI12G09240, ORUFI11G11970, ORUFI11G02950, ORUFI12G01090, ORUFI03G38980, ORUFI04G26270, ORUFI09G21090, ORUFI02G23000, ORUFI12G20160, ORUFI03G38790, ORUFI02G01690, ORUFI12G04930, ORUFI06G23530, ORUFI11G03190,
ORUFI02G22640, ORUFI05G29900, ORUFI05G23560, ORUFI08G03960, ORUFI12G05340, ORUFI03G03340, ORUFI03G38920, ORUFI09G10390, ORUFI01G03680, ORUFI04G07450, ORUFI05G01650, ORUFI01G33420, ORUFI11G16390, ORUFI03G32780, ORUFI07G24490, ORUFI11G08340, ORUFI11G19200, ORUFI02G15330, ORUFI05G02750, ORUFI06G04810, ORUFI10G11610, ORUFI10G01100, ORUFI10G10110, ORUFI08G01660, ORUFI04G10180,
EPlORUG00000002752, ORUFI07G19900, ORUFI05G04550, ORUFI03G35600, ORUFI03G21600, ORUFI03G07600, ORUFI12G16020, ORUFI05G28390, ORUFI08G10230, ORUFI09G21600, ORUFI03G28450, ORUFI04G25240, ORUFI06G00150, ORUFI06G12360, ORUFI02G09700, ORUFI11G08690, ORUFI11G16200, ORUFI10G20070, ORUFI01G21830, ORUFI06G17360, ORUFI04G01470, ORUFI11G11400, ORUFI02G39780, ORUFI08G23300, ORUFI03G07710,
ORUFI02G28410, ORUFI06G02300, ORUFI03G43070, ORUFI11G14490, ORUFI01G45740, ORUFI08G06970, ORUFI03G13380, ORUFI11G20980, ORUFI03G03700, ORUFI12G13440, ORUFI07G19260, ORUFI12G17980, ORUFI07G04480, ORUFI02G35890, ORUFI07G04750, ORUFI10G17510, ORUFI01G48310, ORUFI06G25550, EPlORUG00000002356, ORUFI11G23340, ORUFI05G11770, ORUFI09G19500, ORUFI02G09480, ORUFI02G35940, ORUFI02G39610,
ORUFI03G41770, ORUFI11G02660, EPlORUG00000001777, ORUFI01G32310, ORUFI03G10860, ORUFI04G23730, ORUFI05G00660, ORUFI03G13130, ORUFI11G24140, ORUFI01G37480, ORUFI01G05670, ORUFI04G07400, ORUFI07G18270, ORUFI06G04270, ORUFI02G08370, ORUFI04G11210, ORUFI01G21440, ORUFI02G14000, ORUFI10G16280, ORUFI04G08550, EPlORUG00000001013, ORUFI05G05450, ORUFI08G07530, ORUFI02G12360, ORUFI12G13200,
ORUFI01G26110, ORUFI01G48040, ORUFI01G12880, ORUFI05G20860, ORUFI02G19450, EPlORUG00000001094, ORUFI06G05130, ORUFI11G14540, ORUFI05G14470, ORUFI03G27920, ORUFI03G05450, ORUFI04G09730, ORUFI06G14020, ORUFI02G23220, ORUFI05G15240, ORUFI06G24890, ORUFI05G10250, ORUFI04G20670, ORUFI12G18220, ORUFI10G00580, ORUFI05G04100, ORUFI11G23330, ORUFI11G12050, ORUFI07G20990, ORUFI03G18570,
ORUFI10G18560, ORUFI03G18010, ORUFI12G06150, ORUFI02G39530, ORUFI03G36150, ORUFI02G21800, ORUFI01G19810, ORUFI12G15970, ORUFI08G25320, ORUFI07G07580, ORUFI02G34660, ORUFI01G30050, ORUFI11G06900, EPlORUG00000001566, ORUFI11G04740, ORUFI01G03190, ORUFI03G31330, ORUFI11G19050, ORUFI11G03630, ORUFI08G11870, ORUFI01G20830, ORUFI08G12350, ORUFI12G05320, ORUFI03G08770, ORUFI03G20330,
ORUFI05G15790, ORUFI01G11910, ORUFI02G13380, ORUFI04G04220, ORUFI02G34100, ORUFI06G12970, EPlORUG00000002584, ORUFI02G05150, ORUFI06G12690, ORUFI03G27290, ORUFI01G38340, ORUFI11G09620, ORUFI05G02980, ORUFI07G13400, ORUFI12G14460, ORUFI02G19910, ORUFI08G14200, ORUFI11G16210, ORUFI05G16190, ORUFI03G18410, ORUFI11G01930, ORUFI11G10860, EPlORUG00000002664, ORUFI05G14450, ORUFI04G26780,
ORUFI08G05620, EPlORUG00000002878, ORUFI02G34060
